L-isoleucine degradation I in Penicillium digitatum
Subsystem of Pdigitatum (Penicillium-GEMs), a genome-scale metabolic model of Penicillium digitatum. It holds 5 reactions and 9 genes.
The model file names no subsystems; reactions are grouped by the subsystem or pathway that their identifiers have in BiGG, VMH, KEGG or MetaCyc, so a group may be only a fragment of its pathway.

- NAD+ + (2S,3S)-3-hydroxy-2-methylbutanoyl-CoA <-> NADH + 2-methylacetoacetyl-CoA + H+ in the CCO-CYTOSOL. no name ENZRXN-12238, encoded by 7819.
- CoA + 2-methylacetoacetyl-CoA <-> propanoyl-CoA + acetyl-CoA in the CCO-CYTOSOL. no name ENZRXN-12259, encoded by 5144 or 7579.
- (2S,3S)-3-hydroxy-2-methylbutanoyl-CoA <-> H2O + (E)-2-methylcrotonoyl-CoA in the CCO-CYTOSOL. Tiglyl-CoA hydratase, encoded by 2197.
- an oxidized electron-transfer flavoprotein + H+ + 2-methylbutanoyl-CoA <-> (E)-2-methylcrotonoyl-CoA + a reduced electron-transfer flavoprotein in the CCO-CYTOSOL. no name ENZRXN-13085, encoded by 5238.
- CoA + NAD+ + (S)-3-methyl-2-oxopentanoate <-> 2-methylbutanoyl-CoA + CO2 + NADH in the CCO-CYTOSOL. (S)-3-methyl-2-oxopentanoate dehydrogenase (acylating), encoded by (6640) and (9095) and (3382) and (8591).